Pentose phosphate pathway in Candidatus Kinetoplastidibacterium stringomonadis TCC290E
Subsystem of KBase model GCF_000340865.1, a genome-scale metabolic model of Candidatus Kinetoplastidibacterium stringomonadis TCC290E. It holds 5 reactions and 5 genes.
The model file names no subsystems; reactions are grouped by the subsystem or pathway that their identifiers have in BiGG, VMH, KEGG or MetaCyc, so a group may be only a fragment of its pathway.

1. sedoheptulose-7-phosphate:D-glyceraldehyde-3-phosphate glyceronetransferase (rxn01333_c0), EC 2.2.1.2
   Glyceraldehyde3-phosphate + Sedoheptulose7-phosphate ⇌ D-fructose-6-phosphate + D-Erythrose4-phosphate  (cytosol)
   Genes: CONE_RS00730
   KEGG R08575

2. Sedoheptulose-7-phosphate:D-glyceraldehyde-3-phosphate glycolaldehyde transferase (rxn01200_c0), EC 2.2.1.1
   Glyceraldehyde3-phosphate + Sedoheptulose7-phosphate ⇌ ribose-5-phosphate + D-Xylulose5-phosphate  (cytosol)
   Genes: CONE_RS00650
   KEGG R01641

3. D-ribose-5-phosphate aldose-ketose-isomerase (rxn00777_c0), EC 5.3.1.6
   ribose-5-phosphate ⇌ D-Ribulose5-phosphate  (cytosol)
   Genes: CONE_RS00980
   KEGG R01056

4. D-Ribulose-5-phosphate 3-epimerase (rxn01116_c0), EC 5.1.3.1
   D-Ribulose5-phosphate ⇌ D-Xylulose5-phosphate  (cytosol)
   Genes: CONE_RS00220
   KEGG R01529

5. ATP:D-ribose-5-phosphate diphosphotransferase (rxn00770_c0), EC 2.7.6.1
   ATP + ribose-5-phosphate ⇌ AMP + H+ + PRPP  (cytosol)
   Genes: CONE_RS00495
   KEGG R01049

Genes: CONE_RS00980, CONE_RS00220, CONE_RS00730, CONE_RS00495, CONE_RS00650